One subsystem of Gut microbiome atlas model msp_0860, a genome-scale metabolic model of unclassified Intestinibacter (metagenomic species pangenome msp_0860): 3 reactions.
The model file names no subsystems; reactions are grouped by the subsystem or pathway that their identifiers have in BiGG, VMH, KEGG or MetaCyc, so a group may be only a fragment of its pathway.

1. Acetyl-CoA:orthophosphate acetyltransferase, EC 2.3.1.8
   Phosphate + Acetyl-CoA + H+ ⇌ CoA + Acetylphosphate  (cytosol)

2. ATP:acetate phosphotransferase, EC 2.7.2.1, 2.7.2.15
   ADP + Acetylphosphate → ATP + Acetate + H+  (cytosol)

3. rxn01758
   H2O + NAD + 3-Sulfinoalanine → NADH + H+ + L-Cysteate  (cytosol)

Subsystem: Taurine and hypotaurine metabolism